Pitalicum (Penicillium-GEMs): fatty acid beta-oxidation I
Organism: Penicillium italicum
5 reactions and 6 genes.
The model file names no subsystems; reactions are grouped by the subsystem or pathway that their identifiers have in BiGG, VMH, KEGG or MetaCyc, so a group may be only a fragment of its pathway.

1. no name ENZRXN-20452
   a medium-chain 2,3,4-saturated fatty acyl CoA + H+ + an oxidized electron-transfer flavoprotein ⇌ a medium-chain trans-2,3-dehydroacyl-CoA + a reduced electron-transfer flavoprotein  (CCO-CYTOSOL)
   Genes: KGO74517.1 or KGO76376.1

2. no name ENZRXN-20455
   an oxidized electron-transfer flavoprotein + a short-chain 2,3,4-saturated fatty acyl CoA + H+ ⇌ a reduced electron-transfer flavoprotein + a short-chain trans-2,3-dehydroacyl-CoA  (CCO-CYTOSOL)
   Genes: KGO66047.1 or KGO74517.1 or KGO75656.1

3. no name ENZRXN66-687
   a long-chain 2,3,4-saturated fatty acyl CoA + an oxidized electron-transfer flavoprotein + H+ ⇌ a reduced electron-transfer flavoprotein + a long-chain trans-2,3-dehydroacyl-CoA  (CCO-CYTOSOL)
   Genes: KGO74517.1

4. 2,3,4-saturated fatty acyl-CoA synthetase
   a 2,3,4-saturated fatty acid + ATP + CoA → a 2,3,4-saturated fatty acyl CoA + diphosphate + AMP  (CCO-CYTOSOL)
   Genes: KGO68299.1

5. probable enoyl-CoA hydratase/isomerase
   a cis-3-enoyl-CoA → a trans-2-enoyl-CoA  (CCO-CYTOSOL)
   Genes: KGO68176.1